# Taurine and hypotaurine metabolism - Bordetella parapertussis 12822
KEGG pathway bpa00430
Organism: Bordetella parapertussis 12822 (Prokaryotes > Bacteria > Betaproteobacteria > Bordetella)
The steps and any description are KEGG's general ones. This genome's genes are matched to them by orthology.
Class: Metabolism > Metabolism of other amino acids

## Phosphate acetyltransferase-acetate kinase pathway, acetyl-CoA => acetate (module M00579, complete in this genome)
(1) Acetyl-CoA <=> Acetyl phosphate. Acetyl-CoA + Orthophosphate <=> CoA + Acetyl phosphate (R00230, EC 2.3.1.8). Catalysed by phosphate acetyltransferase: BPP1169.
(2) Acetyl phosphate <=> Acetate. ATP + Acetate <=> ADP + Acetyl phosphate (R00315, EC 2.7.2.1). Catalysed by acetate kinase: ackA (BPP1168).

## Further reactions
  Taurine + Pyruvate <=> Sulfoacetaldehyde + L-Alanine (R05652, EC 2.6.1.77). Catalysed by taurine-pyruvate aminotransferase: BPP3675.

## Modules complete in this genome
  Phosphate acetyltransferase-acetate kinase pathway, acetyl-CoA => acetate (M00579)
